Regulon: NGA4 targets
Species: Arabidopsis thaliana
Database: PlantRegMap
Transcription factor gene: AT4G01500
Family: B3
Product: AP2/B3-like transcriptional factor family protein
Method: promoter scan with the factor's binding motif, no further support

Genes with the motif in their promoter (199):
AT3G47100, AT5G14030, AT3G10116, AT3G46150, AT3G07310, AT5G22730, TIM23-2, CBF1, CYP93D1, PWD, AT2G04680, AT5G22870, AT5G57565, 3BETAHSD/D2, AT5G06730, AT1G50390, EMB1303, SMU2, AGL97, AT4G17960, AT1G01710, ICME-LIKE1, RABA1b, AMI1, AT3G42950,
AT5G61090, TET13, TPS10, AT3G19880, AT3G18350, AT4G31480, IREG2, AT1G12570, AT5G46090, AT4G27510, AT2G43450, AT4G16892, PTAC7, NAC049, CHR11, AT3G27640, AT3G02340, AT1G05980, AT5G50990, AT5G62370, GRP16, AGAL1, AT5G42092, AT4G31200, AT5G11290,
DGR1, AT4G28920, AT1G53815, AT5G22930, AT4G38825, AT3G04920, ATCHX7, PDCB3, AT5G02385, AT5G09345, AT3G04040, MYB3R-3, AT5G28620, MGT3, AT5G56700, AT1G72740, AT1G20810, LSM8, AT1G04645, AT1G43610, AT3G06660, AT2G16018, AT5G15845, PSAH-1, AT3G02330,
RPS5A, YSL8, AT2G14635, AT5G61835, AT3G12620, AT4G00530, AT5G53895, AT2G04940, AT2G44930, AT2G06645, SYP52, LBD28, RRTF1, AT1G28305, AT4G33180, AT2G05270, AT2G47410, AT3G46770, AT1G35617, AT3G25715, AT1G43600, AT3G25200, AT3G58430, AT3G60270, AT1G23160,
NERD, SAD2, ETP1, AT1G06840, AT5G14495, AT2G19910, CO, AT2G15710, AT5G59270, AT1G53540, AT5G35810, AT2G33720, AT1G55550, G6PD5, AT1G20800, AT3G46920, AT5G28520, AT2G46915, MGH3, HHP3, AT5G23470, AT3G27860, AT5G04320, DECOY, AT5G24200,
AT2G40800, AT1G28000, AT1G31520, AT2G19440, AT4G31210, AT1G60505, DREB1A, THA1, AT4G08351, CHX15, ABCB24, SBH2, TAP46, PP2-B12, AT5G28590, AT5G63620, ASPGB1, SCE1, AT1G02830, LIG1, AT3G28370, AT3G18510, AT5G07430, AT1G56130, AT3G42850,
AT5G42760, LCR39, PUM10, VGDH1, AT4G35500, AT1G05970, AT5G01595, AT3G06240, CHX6B, ABF3, LCR40, EMB1789, AT3G27630, AT5G09570, AT2G27780, AT5G02530, NUDX23, CYP705A19, AT1G23640, SD2-5, AT2G47115, AT3G14960, AT5G16200, AT1G51650, AT3G28899,
AT2G34730, AT5G54460, AT3G14280, LCR18, AT3G58320, AT1G79915, AT1G01355, AT2G25737, AT1G18660, AT5G59385, GSL03, AT2G10450, AT4G29735, AT2G32179, HSP17.4, PSAN, CPK13, AT1G78450, AT2G02290, AT5G28052, AT3G50337, EXO70G2, AT3G18300, AT1G18070
